A KEGG organism pathway
Organism: Frigoriglobus tundricola (Prokaryotes > Bacteria > Planctomycetota > Frigoriglobus)
Genes are placed on KEGG's reference pathway by orthology. The organism may not use every step.

Reactions
* Trinitrotoluene => 4-Hydroxylamino-2,6-dinitrotoluene. Trinitrotoluene + 2 NADPH + 2 H+ <=> 4-Hydroxylamino-2,6-dinitrotoluene + 2 NADP+ + H2O (R08014, EC 1.-.-.-). Catalysed by N-ethylmaleimide reductase: FTUN_4043.
* 2,4-Diamino-6-nitrotoluene <=> 2,4-Diamino-6-hydroxylaminotoluene (R08034, EC 1.12.99.6). Catalysed by hydrogenase large subunit: FTUN_2479; hydrogenase small subunit: FTUN_2480; uptake hydrogenase small subunit: FTUN_2493; uptake hydrogenase large subunit: FTUN_2492.
* Trinitrotoluene => 4-Hydroxylamino-2,6-dinitrotoluene. Trinitrotoluene + 2 NADH + 2 H+ <=> 4-Hydroxylamino-2,6-dinitrotoluene + 2 NAD+ + H2O (R08017, EC 1.-.-.-). Catalysed by N-ethylmaleimide reductase: FTUN_4043.
* Trinitrotoluene => 2-Hydroxylamino-4,6-dinitrotoluene. Trinitrotoluene + 2 NADH + 2 H+ <=> 2-Hydroxylamino-4,6-dinitrotoluene + 2 NAD+ + H2O (R08042, EC 1.-.-.-). Catalysed by N-ethylmaleimide reductase: FTUN_4043.

This pathway is Nitrotoluene degradation - Frigoriglobus tundricola.
KEGG pathway ftj00633
Class: Metabolism > Xenobiotics biodegradation and metabolism
